A KEGG organism pathway
Organism: Thiocapsa bogorovii (Prokaryotes > Bacteria > other Gammaproteobacteria > Thiocapsa)
Projected from a reference pathway through KEGG orthologs, so not all of it need apply to this organism.

Reaction sequence 1:
Step 1: D-Glyceraldehyde 3-phosphate + Pyruvate <=> 1-Deoxy-D-xylulose 5-phosphate. Pyruvate + D-Glyceraldehyde 3-phosphate <=> 1-Deoxy-D-xylulose 5-phosphate + CO2 (R05636, EC 2.2.1.7). Catalysed by 1-deoxy-D-xylulose-5-phosphate synthase: dxs (LT988_02735).
Step 2: 1-Deoxy-D-xylulose 5-phosphate => 2-C-Methyl-D-erythritol 4-phosphate. 2-C-Methyl-D-erythritol 4-phosphate + NADP+ <=> 1-Deoxy-D-xylulose 5-phosphate + NADPH + H+ (R05688, EC 1.1.1.267). Catalysed by 1-deoxy-D-xylulose-5-phosphate reductoisomerase: ispC (LT988_04325).
Step 3: 2-C-Methyl-D-erythritol 4-phosphate => 4-(Cytidine 5'-diphospho)-2-C-methyl-D-erythritol. 2-C-Methyl-D-erythritol 4-phosphate + CTP <=> 4-(Cytidine 5'-diphospho)-2-C-methyl-D-erythritol + Diphosphate (R05633, EC 2.7.7.60). Catalysed by 2-C-methyl-D-erythritol 4-phosphate cytidylyltransferase: ispD (LT988_19125).
Step 4: 4-(Cytidine 5'-diphospho)-2-C-methyl-D-erythritol => 2-Phospho-4-(cytidine 5'-diphospho)-2-C-methyl-D-erythritol. 4-(Cytidine 5'-diphospho)-2-C-methyl-D-erythritol + ATP <=> 2-Phospho-4-(cytidine 5'-diphospho)-2-C-methyl-D-erythritol + ADP (R05634, EC 2.7.1.148). Catalysed by 4-diphosphocytidyl-2-C-methyl-D-erythritol kinase: ispE (LT988_20325).
Step 5: 2-Phospho-4-(cytidine 5'-diphospho)-2-C-methyl-D-erythritol => 2-C-Methyl-D-erythritol 2,4-cyclodiphosphate. 2-Phospho-4-(cytidine 5'-diphospho)-2-C-methyl-D-erythritol <=> 2-C-Methyl-D-erythritol 2,4-cyclodiphosphate + CMP (R05637, EC 4.6.1.12). Catalysed by 2-C-methyl-D-erythritol 2,4-cyclodiphosphate synthase: ispF (LT988_19130).
Step 6: 2-C-Methyl-D-erythritol 2,4-cyclodiphosphate => 1-Hydroxy-2-methyl-2-butenyl 4-diphosphate. 2-C-Methyl-D-erythritol 2,4-cyclodiphosphate + 2 Reduced ferredoxin <=> 1-Hydroxy-2-methyl-2-butenyl 4-diphosphate + H2O + 2 Oxidized ferredoxin (R08689, EC 1.17.7.1). Catalysed by (E)-4-hydroxy-3-methylbut-2-enyl-diphosphate synthase: ispG (LT988_03190). Alternatively: 1-Hydroxy-2-methyl-2-butenyl 4-diphosphate + H2O + Oxidized flavodoxin <=> 2-C-Methyl-D-erythritol 2,4-cyclodiphosphate + Reduced flavodoxin (R10859, EC 1.17.7.3). Catalysed by (E)-4-hydroxy-3-methylbut-2-enyl-diphosphate synthase: ispG.
Step 7: 1-Hydroxy-2-methyl-2-butenyl 4-diphosphate => Isopentenyl diphosphate. 1-Hydroxy-2-methyl-2-butenyl 4-diphosphate + 2 Reduced ferredoxin + 2 H+ <=> Isopentenyl diphosphate + 2 Oxidized ferredoxin + H2O (R05884, EC 1.17.7.4). Catalysed by 4-hydroxy-3-methylbut-2-en-1-yl diphosphate reductase: ispH (LT988_21715).
Step 8: Isopentenyl diphosphate <=> Dimethylallyl diphosphate (R01123, EC 5.3.3.2). Catalysed by isopentenyl-diphosphate Delta-isomerase: idi (LT988_08835).

Reaction sequence 2:
Step 1: Dimethylallyl diphosphate + Isopentenyl diphosphate => Geranyl diphosphate. Dimethylallyl diphosphate + Isopentenyl diphosphate <=> Diphosphate + Geranyl diphosphate (R01658, EC 2.5.1.1). Catalysed by geranylgeranyl diphosphate synthase, type II: ispA (LT988_02480), LT988_08920.
Step 2: Geranyl diphosphate + Isopentenyl diphosphate => trans,trans-Farnesyl diphosphate. Geranyl diphosphate + Isopentenyl diphosphate <=> Diphosphate + trans,trans-Farnesyl diphosphate (R02003, EC 2.5.1.10). Catalysed by geranylgeranyl diphosphate synthase, type II: ispA, LT988_08920.
Step 3: trans,trans-Farnesyl diphosphate + Isopentenyl diphosphate => Geranylgeranyl diphosphate. trans,trans-Farnesyl diphosphate + Isopentenyl diphosphate <=> Diphosphate + Geranylgeranyl diphosphate (R02061, EC 2.5.1.29). Catalysed by geranylgeranyl diphosphate synthase, type II: ispA, LT988_08920.

Further reactions:
* Acetyl-CoA <=> Acetoacetyl-CoA. 2 Acetyl-CoA <=> CoA + Acetoacetyl-CoA (R00238, EC 2.3.1.9). Catalysed by acetyl-CoA C-acetyltransferase: LT988_04770, LT988_10560.
* trans-Anhydromevalonate 5-phosphate => Isopentenyl phosphate. trans-Anhydromevalonate 5-phosphate <=> Isopentenyl phosphate + CO2 (R12895, EC 4.1.1.126). Catalysed by flavin prenyltransferase: LT988_19195.
* 1-Hydroxy-2-methyl-2-butenyl 4-diphosphate => Dimethylallyl diphosphate. Dimethylallyl diphosphate + 2 Oxidized ferredoxin + H2O <=> 1-Hydroxy-2-methyl-2-butenyl 4-diphosphate + 2 Reduced ferredoxin + 2 H+ (R08210, EC 1.17.7.4). Catalysed by 4-hydroxy-3-methylbut-2-en-1-yl diphosphate reductase: ispH.
* trans,trans-Farnesyl diphosphate => di-trans,poly-cis-Undecaprenyl diphosphate. trans,trans-Farnesyl diphosphate + 8 Isopentenyl diphosphate <=> di-trans,poly-cis-Undecaprenyl diphosphate + 8 Diphosphate (R06447, EC 2.5.1.31). Catalysed by undecaprenyl diphosphate synthase: uppS (LT988_04335).
* trans,trans-Farnesyl diphosphate => all-trans-Octaprenyl diphosphate. trans,trans-Farnesyl diphosphate + 5 Isopentenyl diphosphate <=> all-trans-Octaprenyl diphosphate + 5 Diphosphate (R09248, EC 2.5.1.90). Catalysed by octaprenyl-diphosphate synthase: LT988_16570.
* Geranylgeranyl diphosphate => Phytyl diphosphate. Geranylgeranyl diphosphate + 3 H+ + 3 NADPH <=> Phytyl diphosphate + 3 NADP+ (R02063, EC 1.3.1.83). Catalysed by geranylgeranyl diphosphate/geranylgeranyl-bacteriochlorophyllide a reductase: LT988_09015.

Name of this pathway: Terpenoid backbone biosynthesis - Thiocapsa bogorovii
KEGG pathway tbog00900
Class: Metabolism > Metabolism of terpenoids and polyketides

Terpenoids, also known as isoprenoids, are a large class of natural products consisting of isoprene (C5) units. There are two biosynthetic pathways, the mevalonate pathway and the non-mevalonate pathway or the MEP/DOXP pathway, for the terpenoid building blocks: isopentenyl diphosphate (IPP) and dimethylallyl diphosphate (DMAPP). The action of prenyltransferases then generates higher-order building blocks: geranyl diphosphate (GPP), farsenyl diphosphate (FPP), and geranylgeranyl diphosphate (GGPP), which are the precursors of monoterpenoids (C10), sesquiterpenoids (C15), and diterpenoids (C20), respectively. Condensation of these building blocks gives rise to the precursors of sterols (C30) and carotenoids (C40). The MEP/DOXP pathway is absent in higher animals and fungi, but in green plants the MEP/DOXP and mevalonate pathways co-exist in separate cellular compartments. The MEP/DOXP pathway, operating in the plastids, is responsible for the formation of essential oil monoterpenes and linalyl acetate, some sesquiterpenes, diterpenes, and carotenoids and phytol. The mevalonate pathway, operating in the cytosol, gives rise to triterpenes, sterols, and most sesquiterpenes.

Modules complete in this genome:
* C10-C20 isoprenoid biosynthesis, bacteria (M00364)
* C5 isoprenoid biosynthesis, non-mevalonate pathway (M00096)
